MapMan bin: Clade-specific metabolism > Brassicaceae > glucosinolate biosynthesis > methylthioalkylmalate isomerase heterodimer
Species: Acer truncatum
Database: MapMan bin assignment (PLAZA 5.0)
Identifier: 30.1.1.3
Parent bin: Clade-specific metabolism > Brassicaceae > glucosinolate biosynthesis
Child terms with annotated genes: Clade-specific metabolism > Brassicaceae > glucosinolate biosynthesis > methylthioalkylmalate isomerase heterodimer > large subunit (2); Clade-specific metabolism > Brassicaceae > glucosinolate biosynthesis > methylthioalkylmalate isomerase heterodimer > small subunit (1)

Clade-specific metabolism > Brassicaceae > glucosinolate biosynthesis > methylthioalkylmalate isomerase heterodimer > large subunit (2):
Atru.chr4.1904 Atru.chr4.1907

Clade-specific metabolism > Brassicaceae > glucosinolate biosynthesis > methylthioalkylmalate isomerase heterodimer > small subunit (1):
Atru.chr9.1286
